Pathway: Flagellar assembly - Yersinia pseudotuberculosis IP 31758 (serotype O:1b)
KEGG pathway ypi02040
Organism: Yersinia pseudotuberculosis IP 31758 (serotype O:1b) (Prokaryotes > Bacteria > Enterobacteria > Yersinia)
The steps and any description are KEGG's general ones. This genome's genes are matched to them by orthology.
Class: Cellular Processes > Cell motility

Genes
fliE2 (YpsIP31758_0630): flagellar hook-basal body complex protein FliE [K02408]
fliE1 (YpsIP31758_2289): flagellar hook-basal body complex protein (FliE) [K02408]
fliF2 (YpsIP31758_0631): flagellar M-ring protein FliF [K02409]
fliF1 (YpsIP31758_2290): flagellar M-ring protein FliF [K02409]
fliG2 (YpsIP31758_0632): flagellar motor switch protein FliG [K02410]
fliG1 (YpsIP31758_2291): flagellar motor switch protein FliG [K02410]
fliH1 (YpsIP31758_0633): flagellar assembly protein FliH [K02411]
fliH2 (YpsIP31758_2292): flagellar assembly protein FliH [K02411]
fliI2 (YpsIP31758_0634): flagellum-specific ATP synthase [K02412; EC 7.4.2.8]
fliI1 (YpsIP31758_2293): flagellar protein export ATPase FliI [K02412; EC 7.4.2.8]
fliJ1 (YpsIP31758_2294): flagellar export protein FliJ [K02413]
fliK2 (YpsIP31758_0658): flagellar hook-length control protein [K02414]
fliK1 (YpsIP31758_2295): flagellar hook-length control protein [K02414]
YpsIP31758_0659: putative flagellar protein [K02415]
fliL (YpsIP31758_2298): flagellar basal body-associated protein FliL [K02415]
YpsIP31758_0628: lateral flagellar export/assembly protein [K02416]
fliM (YpsIP31758_2299): flagellar motor switch protein FliM [K02416]
fliN2 (YpsIP31758_0627): flagellar motor switch protein FliN [K02417]
fliN1 (YpsIP31758_2300): flagellar motor switch protein FliN [K02417]
fliO (YpsIP31758_2301): flagellar protein fliO [K02418]
fliP1 (YpsIP31758_0626): flagellar biosynthetic protein FliP [K02419]
fliP2 (YpsIP31758_2302): flagellar biosynthetic protein FliP [K02419]
fliQ2 (YpsIP31758_0625): flagellar biosynthetic protein FliQ [K02420]
fliQ1 (YpsIP31758_2303): flagellar biosynthetic protein FliQ [K02420]
fliR2 (YpsIP31758_0624): flagellar biosynthetic protein FliR [K02421]
fliR1 (YpsIP31758_2304): flagellar biosynthetic protein FliR [K02421]
flhE (YpsIP31758_2332): flagellar protein FlhE [K03516]
flhA2 (YpsIP31758_0622): flagellar biosynthesis protein FlhA [K02400]
flhA1 (YpsIP31758_2333): flagellar biosynthesis protein FlhA [K02400]
flhB2 (YpsIP31758_0623): flagellar biosynthetic protein FlhB [K02401]
flhB1 (YpsIP31758_2334): flagellar biosynthetic protein FlhB [K02401]
YpsIP31758_0638: flagella basal body P-ring formation protein FlgA [K02386]
flgA (YpsIP31758_2325): flagella basal body P-ring formation protein FlgA [K02386]
flgB1 (YpsIP31758_0639): flagellar basal-body rod protein FlgB [K02387]
flgB2 (YpsIP31758_2324): flagellar basal-body rod protein FlgB [K02387]
flgC2 (YpsIP31758_0640): flagellar basal-body rod protein FlgC [K02388]
flgC1 (YpsIP31758_2323): flagellar basal-body rod protein FlgC [K02388]
flgD2 (YpsIP31758_0641): basal-body rod modification protein FlgD [K02389]
flgD1 (YpsIP31758_2322): basal-body rod modification protein FlgD [K02389]
flgE2 (YpsIP31758_0642): flagellar hook protein flgE [K02390]
flgE1 (YpsIP31758_2321): flagellar hook protein FlgE [K02390]
flgF1 (YpsIP31758_0643): flagellar basal-body rod protein FlgF [K02391]
flgF2 (YpsIP31758_2320): flagellar basal-body rod protein FlgF [K02391]
flgG1 (YpsIP31758_0644): flagellar basal-body rod protein FlgG [K02392]
flgG2 (YpsIP31758_2319): flagellar basal-body rod protein FlgG [K02392]
flgH2 (YpsIP31758_0645): flagellar L-ring protein FlgH [K02393]
flgH1 (YpsIP31758_2318): flagellar L-ring protein FlgH [K02393]
flgI1 (YpsIP31758_0646): flagellar P-ring protein FlgI [K02394]
flgI2 (YpsIP31758_2317): flagellar P-ring protein FlgI [K02394]
YpsIP31758_0647: putative lateral flagellar peptidoglycan hydrolase [K02395]
flgJ (YpsIP31758_2316): flagellar rod assembly protein/muramidase FlgJ [K02395]
flgK2 (YpsIP31758_0648): flagellar hook-associated protein FlgK [K02396]
flgK1 (YpsIP31758_2314): flagellar hook-associated protein FlgK [K02396]
flgL2 (YpsIP31758_0649): flagellar hook-associated protein 3 [K02397]
flgL1 (YpsIP31758_2313): flagellar hook-associated protein 3 [K02397]
YpsIP31758_0653: flagellin [K02406]
YpsIP31758_0654: flagellin [K02406]
YpsIP31758_2281: flagellin [K02406]
fliD1 (YpsIP31758_0655): flagellar hook-associated protein 2 [K02407]
fliD2 (YpsIP31758_2283): flagellar hook-associated protein 2 [K02407]
fliS1 (YpsIP31758_0656): flagellar protein FliS [K02422]
fliS2 (YpsIP31758_2284): flagellar protein FliS [K02422]
fliT (YpsIP31758_2285): flagellar protein FliT [K02423]
motA2 (YpsIP31758_0661): chemotaxis protein MotA [K02556]
motA1 (YpsIP31758_1636): chemotaxis protein motA [K02556]
motB2 (YpsIP31758_0662): flagellar motor protein B [K02557]
motB1 (YpsIP31758_1637): chemotaxis MotB protein [K02557]
YpsIP31758_0637: putative anti-sigma-28 factor, FlgM [K02398]
flgM (YpsIP31758_2327): negative regulator of flagellin synthesis [K02398]
YpsIP31758_0636: putative flagellar protein FlgN [K02399]
flgN (YpsIP31758_2328): flagella synthesis protein FlgN [K02399]
fliY (YpsIP31758_2274): cystine-binding periplasmic protein FliY [K02424]
fliZ (YpsIP31758_2278): protein FliZ [K02425]
rpoD (YpsIP31758_0553): RNA polymerase sigma factor RpoD [K03086]
flhD (YpsIP31758_1634): flagellar transcriptional activator FlhD [K02403]
flhC (YpsIP31758_1635): flagellar transcriptional activator FlhC [K02402]
rpoN (YpsIP31758_0441): RNA polymerase sigma-54 factor [K03092]
fliA2 (YpsIP31758_0660): flagellar operon sigma factor, sigma-28 [K02405]
fliA1 (YpsIP31758_2280): RNA polymerase sigma factor for flagellar operon [K02405]
